Organism: Poseidonocella sedimentorum. Proteins placed by automatic annotation (unreviewed entries).

Sub-pathway: alpha-ribazole from 5,6-dimethylbenzimidazole
Step 1 of 2: nicotinate-nucleotide--dimethylbenzimidazole phosphoribosyltransferase (EC 2.4.2.21). Genes: cobT (SAMN04515673_11354, A0A1I6EKI1)
  5,6-dimethylbenzimidazole + nicotinate beta-D-ribonucleotide = alpha-ribazole 5'-phosphate + nicotinate + H(+) [RHEA:11196]

Pathway: alpha-ribazole biosynthesis (nucleoside biosynthesis) in Poseidonocella sedimentorum.
